# Steroid degradation - Kribbella soli
KEGG pathway ksl00984
Organism: Kribbella soli (Prokaryotes > Bacteria > Actinomycetota > Kribbella)
Derived from the reference map by orthology, which does not show that the pathway is active here.
Class: Metabolism > Xenobiotics biodegradation and metabolism

Reactions
* Cholesterol => Cholest-4-en-3-one. Cholesterol + Oxygen <=> Cholest-4-en-3-one + Hydrogen peroxide (R01459, EC 1.1.3.6). Catalysed by cholesterol oxidase: OG809_05655.
* 3-[(3aS,4S,5R,7aS)-5-Hydroxy-7a-methyl-1-oxooctahydro-1H-inden-4-yl]-3-oxopropanoyl-CoA => Acetyl-CoA + (3aS,4S,5R,7aS)-5-Hydroxy-7a-methyl-1-oxooctahydro-1H-indene-4-carboxyl-CoA. 3-[(3aS,4S,5R,7aS)-5-Hydroxy-7a-methyl-1-oxooctahydro-1H-inden-4-yl]-3-oxopropanoyl-CoA + CoA <=> (3aS,4S,5R,7aS)-5-Hydroxy-7a-methyl-1-oxooctahydro-1H-indene-4-carboxyl-CoA + Acetyl-CoA (R13479, EC 2.3.1.16). Catalysed by acetyl-CoA acyltransferase: OG809_29295.
* 9-Carboxy-6-methyl-3,7-dioxononanoyl-CoA => Acetyl-CoA + 7-Carboxy-4-methyl-5-oxoheptanoyl-CoA. 9-Carboxy-6-methyl-3,7-dioxononanoyl-CoA + CoA <=> 7-Carboxy-4-methyl-5-oxoheptanoyl-CoA + Acetyl-CoA (R13483, EC 2.3.1.16). Catalysed by acetyl-CoA acyltransferase: OG809_29295.
* 3,24-Dioxocholest-4-en-26-oyl-CoA => Propanoyl-CoA + 3-Oxochol-4-en-24-oyl-CoA. 3,24-Dioxocholest-4-en-26-oyl-CoA + CoA <=> 3-Oxochol-4-en-24-oyl-CoA + Propanoyl-CoA (R13467, EC 2.3.1.16). Catalysed by acetyl-CoA acyltransferase: OG809_29295.
* 3,22-Dioxochol-4-en-24-oyl-CoA => Acetyl-CoA + 3-Oxopregnene-20-carboxyl-CoA. 3,22-Dioxochol-4-en-24-oyl-CoA + CoA <=> 3-Oxopregnene-20-carboxyl-CoA + Acetyl-CoA (R13471, EC 2.3.1.16). Catalysed by acetyl-CoA acyltransferase: OG809_29295.
